MapMan bin: Chromatin organisation > DNA methylation > cytosine methylation reader activities > methylation reader (MBD10-11)
Species: Manihot esculenta
Database: MapMan bin assignment (MapMan store resource 540)
Identifier: 12.5.4.3
Parent bin: Chromatin organisation > DNA methylation > cytosine methylation reader activities

Genes assigned to this bin (4):
LOC110599825 LOC110613711 LOC110617521 LOC110626031
